A KEGG organism pathway
Organism: Pseudomonas hygromyciniae (Prokaryotes > Bacteria > other Gammaproteobacteria > Pseudomonas)
Derived from the reference map by orthology, which does not show that the pathway is active here.

Reaction sequence 1
(1) D-Glucose 1-phosphate => dTDP-glucose. dTTP + D-Glucose 1-phosphate <=> Diphosphate + dTDP-glucose (R02328, EC 2.7.7.24). Catalysed by glucose-1-phosphate thymidylyltransferase: rfbA (JTY93_01290).
(2) dTDP-glucose => dTDP-4-oxo-6-deoxy-D-glucose. dTDP-glucose <=> dTDP-4-oxo-6-deoxy-D-glucose + H2O (R06513, EC 4.2.1.46). Catalysed by dTDP-glucose 4,6-dehydratase: rfbB (JTY93_01295).
(3) dTDP-4-oxo-6-deoxy-D-glucose <=> dTDP-4-dehydro-beta-L-rhamnose (R06514, EC 5.1.3.13). Catalysed by dTDP-4-dehydrorhamnose 3,5-epimerase: rfbC (JTY93_01285).
(4) dTDP-4-dehydro-beta-L-rhamnose => dTDP-L-rhamnose. dTDP-L-rhamnose + NADP+ <=> dTDP-4-dehydro-beta-L-rhamnose + NADPH + H+ (R02777, EC 1.1.1.133). Catalysed by dTDP-4-dehydrorhamnose reductase: rfbD (JTY93_01280).

Reaction sequence 2
(1) UDP-N-acetyl-alpha-D-glucosamine => UDP-2-acetamido-2,6-dideoxy-beta-L-arabino-hexos-4-ulose. UDP-N-acetyl-alpha-D-glucosamine <=> UDP-2-acetamido-2,6-dideoxy-beta-L-arabino-hexos-4-ulose + H2O (R09697, EC 4.2.1.115). Catalysed by UDP-N-acetylglucosamine 4,6-dehydratase: JTY93_09005.
(2) UDP-2-acetamido-2,6-dideoxy-beta-L-arabino-hexos-4-ulose <=> UDP-2-acetamido-2,6-dideoxy-beta-L-lyxo-4-hexulose (R12553, EC 1.1.1.367). Catalysed by UDP-2-acetamido-2,6-beta-L-arabino-hexul-4-ose reductase: JTY93_09010.
(3) UDP-2-acetamido-2,6-dideoxy-beta-L-lyxo-4-hexulose => UDP-2-acetamido-2,6-dideoxy-beta-L-talose. UDP-2-acetamido-2,6-dideoxy-beta-L-lyxo-4-hexulose + NADPH + H+ <=> UDP-2-acetamido-2,6-dideoxy-beta-L-talose + NADP+ (R12552, EC 1.1.1.367). Catalysed by UDP-2-acetamido-2,6-beta-L-arabino-hexul-4-ose reductase: JTY93_09010.
(4) UDP-2-acetamido-2,6-dideoxy-beta-L-talose <=> UDP-N-acetyl-beta-L-fucosamine (R10676, EC 5.1.3.28). Catalysed by UDP-N-acetyl-L-fucosamine synthase: wecB (JTY93_09015).

Reaction sequence 3
(1) UDP-N-acetyl-alpha-D-glucosamine => UDP-2-acetamido-4-dehydro-2,6-dideoxyglucose. UDP-N-acetyl-alpha-D-glucosamine <=> UDP-2-acetamido-4-dehydro-2,6-dideoxyglucose + H2O (R10266, EC 4.2.1.135). Catalysed by UDP-N-acetylglucosamine 4,6-dehydratase: JTY93_09035.
(2) UDP-2-acetamido-4-dehydro-2,6-dideoxyglucose => UDP-2-acetamido-2,6-dideoxy-alpha-D-glucose. UDP-2-acetamido-4-dehydro-2,6-dideoxyglucose + NADPH + H+ <=> UDP-2-acetamido-2,6-dideoxy-alpha-D-glucose + NADP+ (R12556, EC 1.1.1.426). Catalysed by UDP-N-acetyl-alpha-D-quinovosamine dehydrogenase: JTY93_09025. Alternatively: UDP-2-acetamido-4-dehydro-2,6-dideoxyglucose + NADH + H+ <=> UDP-2-acetamido-2,6-dideoxy-alpha-D-glucose + NAD+ (R12760, EC 1.1.1.426). Catalysed by UDP-N-acetyl-alpha-D-quinovosamine dehydrogenase: JTY93_09025.

Further reactions
- UDP-2,4-diacetamido-2,4,6-trideoxy-beta-L-idose <=> UDP-2,4-diacetamido-2,4,6-trideoxy-beta-L-gulose (R12563, EC 5.1.3.-). Catalysed by UDP-2,4-diacetamido-2,4,6-trideoxy-beta-L-idose 2-epimerase: neuC (JTY93_08930).
- UDP-glucose => UDP-glucuronate. UDP-glucose + H2O + 2 NAD+ <=> UDP-glucuronate + 2 NADH + 2 H+ (R00286, EC 1.1.1.22). Catalysed by UDPglucose 6-dehydrogenase: JTY93_13255.
- CDP-4-dehydro-6-deoxy-D-glucose => CDP-4-dehydro-3,6-dideoxy-D-glucose. CDP-4-dehydro-3,6-dideoxy-D-glucose + NAD+ + H2O <=> CDP-4-dehydro-6-deoxy-D-glucose + NADH + H+ (R03391, EC 1.17.1.1). Catalysed by CDP-4-dehydro-6-deoxyglucose reductase, E3: JTY93_26230.
- CDP-4-dehydro-6-deoxy-D-glucose => CDP-4-dehydro-3,6-dideoxy-D-glucose. CDP-4-dehydro-3,6-dideoxy-D-glucose + NADP+ + H2O <=> CDP-4-dehydro-6-deoxy-D-glucose + NADPH + H+ (R03392, EC 1.17.1.1). Catalysed by CDP-4-dehydro-6-deoxyglucose reductase, E3: JTY93_26230.
- D-Mannose 1-phosphate <=> GDP-mannose. GTP + D-Mannose 1-phosphate <=> Diphosphate + GDP-mannose (R00885, EC 2.7.7.13). Catalysed by mannose-1-phosphate guanylyltransferase / mannose-6-phosphate isomerase: JTY93_21670, JTY93_09810.
- D-Glucose 1-phosphate <=> UDP-glucose. UTP + D-Glucose 1-phosphate <=> Diphosphate + UDP-glucose (R00289, EC 2.7.7.9). Catalysed by UTP--glucose-1-phosphate uridylyltransferase: galU (JTY93_11900).
- N-Acetyl-alpha-D-glucosamine 1-phosphate => UDP-N-acetyl-alpha-D-glucosamine. UTP + N-Acetyl-alpha-D-glucosamine 1-phosphate <=> Diphosphate + UDP-N-acetyl-alpha-D-glucosamine (R00416, EC 2.7.7.23). Catalysed by bifunctional UDP-N-acetylglucosamine pyrophosphorylase / glucosamine-1-phosphate N-acetyltransferase: glmU (JTY93_27340).

Other genes on the map
- JTY93_02230: NAD-dependent epimerase/dehydratase family protein [K01784; EC 5.1.3.2]

Compounds on the reference map, across all species
UDP-glucose; UDP-N-acetyl-alpha-D-glucosamine; UDP-alpha-D-galactose; D-Fructose 6-phosphate; GDP-mannose; D-Glucose 1-phosphate; CMP-N-acetylneuraminate; UDP-glucuronate; UDP-N-acetyl-D-galactosamine; N-Acetylneuraminate; D-Mannose 6-phosphate; GDP-L-fucose; CDP-glucose; UDP-D-galacturonate; D-Mannose 1-phosphate; N-Acetyl-D-mannosamine; dTDP-4-dehydro-beta-L-rhamnose; dTDP-glucose; UDP-N-acetyl-D-mannosamine; CDP-4-dehydro-6-deoxy-D-glucose; GDP-4-dehydro-6-deoxy-D-mannose; CDP-abequose; UDP-L-iduronate; GDP-6-deoxy-D-talose; GDP-6-deoxy-D-mannose; dTDP-6-deoxy-beta-L-talose; dTDP-L-rhamnose; CDP-3,6-dideoxy-D-glucose; CDP-3,6-dideoxy-D-mannose; UDP-alpha-D-galactofuranose; dTDP-4-amino-4,6-dideoxy-D-glucose; CDP-4-dehydro-3,6-dideoxy-D-glucose; dTDP-4-amino-4,6-dideoxy-D-galactose; N-Acetyl-alpha-D-glucosamine 1-phosphate; UDP-N-acetyl-2-amino-2-deoxy-D-glucuronate; UDP-2-acetamido-4-dehydro-2,6-dideoxyglucose; UDP-2-acetamido-4-amino-2,4,6-trideoxy-alpha-D-glucose; dTDP-4-acetamido-4,6-dideoxy-D-glucose; UDP-N-acetyl-D-mannosaminouronate; dTDP-D-fucose; dTDP-4-oxo-6-deoxy-D-glucose; dTDP-3-oxo-6-deoxy-D-glucose; dTDP-3-amino-3,6-dideoxy-D-glucose; UDP-N-acetyl-D-galactosaminuronic acid; CDP-4-dehydro-3,6-dideoxy-D-glucose epimer; CDP-ascarylose; UDP-2,3-diacetamido-2,3-dideoxy-alpha-D-glucuronate; UDP-2,3-diacetamido-2,3-dideoxy-alpha-D-mannuronate; UDP-2-acetamido-2,6-dideoxy-beta-L-arabino-hexos-4-ulose; dTDP-3-amino-3,6-dideoxy-alpha-D-galactopyranose; dTDP-3-dehydro-6-deoxy-alpha-D-galactopyranose; UDP-4-amino-4,6-dideoxy-N-acetyl-beta-L-altrosamine; UDP-2,4-bis(acetamido)-2,4,6-trideoxy-beta-L-altropyranose; 2,4-Bis(acetamido)-2,4,6-trideoxy-beta-L-altropyranose; Pseudaminic acid; CMP-pseudaminic acid; dTDP-3-acetamido-3,6-dideoxy-alpha-D-galactopyranose; UDP-2-acetamido-3-amino-2,3-dideoxy-alpha-D-glucuronate; UDP-2-acetamido-2-deoxy-alpha-D-ribo-hex-3-uluronate; dTDP-4-acetamido-4,6-dideoxy-alpha-D-galactose; GDP-4-dehydro-3,6-dideoxy-alpha-D-mannose; GDP-beta-L-colitose; GDP-4-amino-4,6-dideoxy-alpha-D-mannose; GDP-4-acetamido-4,6-dideoxy-alpha-D-mannose; dTDP-alpha-D-fucofuranose; UDP-2-acetamido-2,6-dideoxy-beta-L-talose; UDP-2-acetamido-2,6-dideoxy-beta-L-lyxo-4-hexulose; UDP-N-acetyl-beta-L-fucosamine; UDP-2-acetamido-2-deoxy-alpha-D-galacturonamide; UDP-2,3-dideoxy-2-acetamido-3-acetamidino-alpha-D-mannuronic acid; UDP-2-acetamido-4-(D-alanylamino)-2,4,6-trideoxy-alpha-D-glucopyranose; UDP-2-acetamido-4-(D-alanylamino)-2,4,6-trideoxy-alpha-D-mannopyranose; 2-Acetamido-4-(D-alanylamino)-2,4,6-trideoxy-D-mannopyranose; 5-N-Acetyl-7-N-(D-alanyl)-legionaminic acid; CMP-5-N-acetyl-7-N-(D-alanyl)-legionaminic acid; UDP-2,4-diacetamido-2,4,6-trideoxy-beta-L-idose; UDP-2,4-diacetamido-2,4,6-trideoxy-beta-L-gulose; 2,4-Diacetamido-2,4,6-trideoxy-beta-L-gulose; 5,7-Diacetamido-3,5,7,9-tetradeoxy-L-glycero-D-galacto-non-2-ulosonic acid; CMP-5,7-diacetamido-3,5,7,9-tetradeoxy-L-glycero-D-galacto-non-2-ulosonic acid; dTDP-3-acetamido-3,6-dideoxy-alpha-D-glucose; UDP-2-acetamido-2,6-dideoxy-beta-L-mannose; UDP-2-acetamido-2,6-dideoxy-beta-L-glucose; UDP-2-acetamido-2,6-dideoxy-alpha-D-galactose; UDP-2-acetamido-2,6-dideoxy-alpha-D-glucose; UDP-2,6-dideoxy-2-acetamidino-beta-L-galactose; UDP-4-amino-4,6-dideoxy-N-acetyl-beta-L-idosamine; GDP-N-formyl-alpha-D-perosamine; UDP-2-acetamido-4-amino-2,4,6-trideoxy-D-galactose; UDP-2-acetamido-2-deoxy-L-altruronic acid

This pathway is O-Antigen nucleotide sugar biosynthesis - Pseudomonas hygromyciniae.
KEGG pathway phyg00541
Class: Metabolism > Glycan biosynthesis and metabolism

The O-antigen is a repetitive glycan polymer with a repeat unit of two to six sugar residues, and comprises the outermost and immunogenic domain of the lipopolysaccharide (map00540). Most of the sugar residues are derived from nucleotide sugars and the genes for their biosynthesis seem to be well conserved among Gram-negative bacterial species. They include UDP-sugars synthesized from Glc-1P via UDP-Glc or from GlcNAc-1P via UDP-GlcNAc, GDP-sugars synthesized from Fru-6P via GDP-Man, and dTDP-sugars and CDP-sugars synthesized from Glc-1P via dTDP-Glc and CDP-Glc, respectively. CMP-sugars are also synthesized from UDP-GlcNAc. The O-antigen nucleotide sugar biosynthesis genes often form gene clusters with glycosyltransferase genes and other processing genes such as for translocation and polymerization.

Modules complete in this genome
- CMP-KDO biosynthesis, ribulose-5P => CMP-KDO (M00063)
- dTDP-L-Rha biosynthesis, Glc-1P => dTDP-L-Rha (M00793)
- UDP-L-FucNAc biosynthesis, UDP-GlcNAc => UDP-L-FucNAc (M00923)
- UDP-QuiNAc biosynthesis, UDP-GlcNAc => UDP-QuiNAc (M01009)

Related pathways
- Amino sugar and nucleotide sugar metabolism
